Glutathione biosynthesis in Sterolibacterium denitrificans

Class: Sulfur metabolism. Proteins placed by automatic annotation (unreviewed entries).

Sub-pathway: glutathione from L-cysteine and L-glutamate
Step 2 of 2: glutathione synthase (EC 6.3.2.3). Genes: gshB (ACY05_03350, A0A656Z6Y6)
  gamma-L-glutamyl-L-cysteine + glycine + ATP = glutathione + ADP + phosphate + H(+) [RHEA:13557]

Not placed at a step:
Other members. Genes: gshB (SDENCHOL_10842, A0A7Z7HQ62)
